Peptidoglycan biosynthesis - Moraxella ovis
KEGG pathway moi00550
Organism: Moraxella ovis (Prokaryotes > Bacteria > other Gammaproteobacteria > Moraxella)
Projected from a reference pathway through KEGG orthologs, so not all of it need apply to this organism.
Class: Metabolism > Glycan biosynthesis and metabolism

Peptidoglycan is a macromolecule made of long aminosugar strands cross-linked by short peptides. It forms the cell wall in bacteria surrounding the cytoplasmic membrane. The glycan strands are typically comprised of repeating N-acetylglucosamine (GlcNAc) and N-acetylmuramic acid (MurNAc) disaccharides. Each MurNAc is linked to a peptide of three to five amino acid residues. Disaccharide subunits are first assembled on the cytoplasmic side of the bacterial membrane on a polyisoprenoid anchor (lipid I and II). Polymerization of disaccharide subunits by transglycosylases and cross-linking of glycan strands by transpeptidases occur on the other side of the membrane. Bacterial cell wall biosynthesis inhibitors form a major class of antibiotics.

## Reactions
- UDP-N-acetyl-alpha-D-glucosamine => UDP-N-acetyl-3-(1-carboxyvinyl)-D-glucosamine. Phosphoenolpyruvate + UDP-N-acetyl-alpha-D-glucosamine <=> UDP-N-acetyl-3-(1-carboxyvinyl)-D-glucosamine + Orthophosphate (R00660, EC 2.5.1.7). Catalysed by UDP-N-acetylglucosamine 1-carboxyvinyltransferase: MOVS_01030.
- UDP-N-acetyl-3-(1-carboxyvinyl)-D-glucosamine => UDP-N-acetylmuramate. UDP-N-acetylmuramate + NAD+ <=> UDP-N-acetyl-3-(1-carboxyvinyl)-D-glucosamine + NADH + H+ (R03191, EC 1.3.1.98). Catalysed by UDP-N-acetylmuramate dehydrogenase: MOVS_03435.
- UDP-N-acetylmuramate => UDP-N-acetylmuramoyl-L-alanine. ATP + UDP-N-acetylmuramate + L-Alanine <=> ADP + Orthophosphate + UDP-N-acetylmuramoyl-L-alanine (R03193, EC 6.3.2.8). Catalysed by UDP-N-acetylmuramate--alanine ligase: murC (MOVS_07835).
- UDP-N-acetylmuramoyl-L-alanine => UDP-N-acetylmuramoyl-L-alanyl-D-glutamate. ATP + UDP-N-acetylmuramoyl-L-alanine + D-Glutamate <=> ADP + Orthophosphate + UDP-N-acetylmuramoyl-L-alanyl-D-glutamate (R02783, EC 6.3.2.9). Catalysed by UDP-N-acetylmuramoylalanine--D-glutamate ligase: MOVS_01855.
- UDP-N-acetylmuramoyl-L-alanyl-gamma-D-glutamyl-L-lysine + D-Alanyl-D-alanine => UDPMurNAc(oyl-L-Ala-D-gamma-Glu-L-Lys-D-Ala-D-Ala). ATP + UDP-N-acetylmuramoyl-L-alanyl-gamma-D-glutamyl-L-lysine + D-Alanyl-D-alanine <=> ADP + Orthophosphate + UDPMurNAc(oyl-L-Ala-D-gamma-Glu-L-Lys-D-Ala-D-Ala) (R04573, EC 6.3.2.10). Catalysed by UDP-N-acetylmuramoyl-tripeptide--D-alanyl-D-alanine ligase: MOVS_00985.
- UDPMurNAc(oyl-L-Ala-D-gamma-Glu-L-Lys-D-Ala-D-Ala) + di-trans,poly-cis-Undecaprenyl phosphate => MurAc(oyl-L-Ala-D-gamma-Glu-L-Lys-D-Ala-D-Ala)-diphospho-undecaprenol. UDPMurNAc(oyl-L-Ala-D-gamma-Glu-L-Lys-D-Ala-D-Ala) + di-trans,poly-cis-Undecaprenyl phosphate <=> UMP + MurAc(oyl-L-Ala-D-gamma-Glu-L-Lys-D-Ala-D-Ala)-diphospho-undecaprenol (R05629, EC 2.7.8.13). Catalysed by phospho-N-acetylmuramoyl-pentapeptide-transferase: MOVS_00990.
- MurAc(oyl-L-Ala-D-gamma-Glu-L-Lys-D-Ala-D-Ala)-diphospho-undecaprenol => Undecaprenyl-diphospho-N-acetylmuramoyl-(N-acetylglucosamine)-L-alanyl-gamma-D-glutamyl-L-lysyl-D-alanyl-D-alanine. MurAc(oyl-L-Ala-D-gamma-Glu-L-Lys-D-Ala-D-Ala)-diphospho-undecaprenol + UDP-N-acetyl-alpha-D-glucosamine <=> Undecaprenyl-diphospho-N-acetylmuramoyl-(N-acetylglucosamine)-L-alanyl-gamma-D-glutamyl-L-lysyl-D-alanyl-D-alanine + UDP (R05662, EC 2.4.1.227). Catalysed by UDP-N-acetylglucosamine--N-acetylmuramyl-(pentapeptide) pyrophosphoryl-undecaprenol N-acetylglucosamine transferase: murG (MOVS_07840).
- UDP-N-acetylmuramoyl-L-alanyl-D-glutamate => UDP-N-acetylmuramoyl-L-alanyl-gamma-D-glutamyl-meso-2,6-diaminopimelate. ATP + UDP-N-acetylmuramoyl-L-alanyl-D-glutamate + meso-2,6-Diaminoheptanedioate <=> ADP + Orthophosphate + UDP-N-acetylmuramoyl-L-alanyl-gamma-D-glutamyl-meso-2,6-diaminopimelate (R02788, EC 6.3.2.13). Catalysed by UDP-N-acetylmuramoyl-L-alanyl-D-glutamate--2,6-diaminopimelate ligase: MOVS_00980.
- UDP-N-acetylmuramoyl-L-alanyl-gamma-D-glutamyl-meso-2,6-diaminopimelate + D-Alanyl-D-alanine => UDP-N-acetylmuramoyl-L-alanyl-D-glutamyl-6-carboxy-L-lysyl-D-alanyl-D-alanine. ATP + UDP-N-acetylmuramoyl-L-alanyl-gamma-D-glutamyl-meso-2,6-diaminopimelate + D-Alanyl-D-alanine <=> ADP + Orthophosphate + UDP-N-acetylmuramoyl-L-alanyl-D-glutamyl-6-carboxy-L-lysyl-D-alanyl-D-alanine (R04617, EC 6.3.2.10). Catalysed by UDP-N-acetylmuramoyl-tripeptide--D-alanyl-D-alanine ligase: MOVS_00985.
- UDP-N-acetylmuramoyl-L-alanyl-D-glutamyl-6-carboxy-L-lysyl-D-alanyl-D-alanine + di-trans,poly-cis-Undecaprenyl phosphate => Undecaprenyl-diphospho-N-acetylmuramoyl-L-alanyl-D-glutamyl-meso-2,6-diaminopimeloyl-D-alanyl-D-alanine. UDP-N-acetylmuramoyl-L-alanyl-D-glutamyl-6-carboxy-L-lysyl-D-alanyl-D-alanine + di-trans,poly-cis-Undecaprenyl phosphate <=> UMP + Undecaprenyl-diphospho-N-acetylmuramoyl-L-alanyl-D-glutamyl-meso-2,6-diaminopimeloyl-D-alanyl-D-alanine (R05630, EC 2.7.8.13). Catalysed by phospho-N-acetylmuramoyl-pentapeptide-transferase: MOVS_00990.
- Undecaprenyl-diphospho-N-acetylmuramoyl-L-alanyl-D-glutamyl-meso-2,6-diaminopimeloyl-D-alanyl-D-alanine => Undecaprenyl-diphospho-N-acetylmuramoyl-(N-acetylglucosamine)-L-alanyl-D-glutamyl-meso-2,6-diaminopimeloyl-D-alanyl-D-alanine. Undecaprenyl-diphospho-N-acetylmuramoyl-L-alanyl-D-glutamyl-meso-2,6-diaminopimeloyl-D-alanyl-D-alanine + UDP-N-acetyl-alpha-D-glucosamine <=> Undecaprenyl-diphospho-N-acetylmuramoyl-(N-acetylglucosamine)-L-alanyl-D-glutamyl-meso-2,6-diaminopimeloyl-D-alanyl-D-alanine + UDP (R05032, EC 2.4.1.227). Catalysed by UDP-N-acetylglucosamine--N-acetylmuramyl-(pentapeptide) pyrophosphoryl-undecaprenol N-acetylglucosamine transferase: murG.
- UDP-N-acetyl-3-(1-carboxyvinyl)-D-glucosamine => UDP-N-acetylmuramate. UDP-N-acetylmuramate + NADP+ <=> UDP-N-acetyl-3-(1-carboxyvinyl)-D-glucosamine + NADPH + H+ (R03192, EC 1.3.1.98). Catalysed by UDP-N-acetylmuramate dehydrogenase: MOVS_03435.
- D-Alanine <=> D-Alanyl-D-alanine. ATP + 2 D-Alanine <=> ADP + Orthophosphate + D-Alanyl-D-alanine (R01150, EC 6.3.2.4). Catalysed by D-alanine-D-alanine ligase: MOVS_07830.
- trans,trans-Farnesyl diphosphate => di-trans,poly-cis-Undecaprenyl diphosphate. trans,trans-Farnesyl diphosphate + 8 Isopentenyl diphosphate <=> di-trans,poly-cis-Undecaprenyl diphosphate + 8 Diphosphate (R06447, EC 2.5.1.31). Catalysed by undecaprenyl diphosphate synthase: MOVS_04065.
- di-trans,poly-cis-Undecaprenyl diphosphate => di-trans,poly-cis-Undecaprenyl phosphate. di-trans,poly-cis-Undecaprenyl diphosphate + H2O <=> di-trans,poly-cis-Undecaprenyl phosphate + Orthophosphate (R05627, EC 3.6.1.27). Catalysed by undecaprenyl-diphosphatase: MOVS_05940.

## Other genes on the map
- MOVS_06700: peptidoglycan transglycosylase [K03814; EC 2.4.99.28]
- MOVS_02495: penicillin-binding protein 1A [K05366; EC 2.4.99.28, 3.4.16.4]
- MOVS_03140: penicillin-binding protein [K05365; EC 2.4.99.28, 3.4.16.4]
- MOVS_01860: cell division protein FtsW [K03588; EC 2.4.99.28]
- MOVS_00975: peptidoglycan synthetase [K03587; EC 3.4.16.4]
- MOVS_04145: hypothetical protein [K07259; EC 3.4.16.4, 3.4.21.-]
